Sphingolipid metabolism - Pradoshia sp. D12
KEGG pathway prd00600
Organism: Pradoshia sp. D12 (Prokaryotes > Bacteria > Bacilli > Pradoshia)
Derived from the reference map by orthology, which does not show that the pathway is active here.
Class: Metabolism > Lipid metabolism

Reactions:
Digalactosylceramide => Galactosylceramide. Digalactosylceramide + H2O <=> Galactosylceramide + D-Galactose (R04019, EC 3.2.1.22). Catalysed by alpha-galactosidase: F7984_12365; alpha-galactosidase: F7984_12625, F7984_16645.
Lactosylceramide => Glucosylceramide. Lactosylceramide + H2O <=> Glucosylceramide + D-Galactose (R03355, EC 3.2.1.23). Catalysed by beta-galactosidase: F7984_09895.
Gangliotriaosylceramide-II3 sulfate => Lactosylceramide sulfate. Gangliotriaosylceramide-II3 sulfate + H2O <=> Lactosylceramide sulfate + N-Acetyl-D-galactosamine (R12963, EC 3.2.1.52). Catalysed by hexosaminidase: F7984_09600, F7984_10445.
Globoside => alpha-D-Galactosyl-(1->4)-beta-D-galactosyl-(1->4)-beta-D-glucosyl-(1<->1)-ceramide. alpha-D-Galactosyl-(1->4)-beta-D-galactosyl-(1->4)-beta-D-glucosyl-(1<->1)-ceramide + N-Acetyl-D-galactosamine <=> Globoside + H2O (R04184, EC 3.2.1.52). Catalysed by hexosaminidase: F7984_09600, F7984_10445.
alpha-D-Galactosyl-(1->4)-beta-D-galactosyl-(1->4)-beta-D-glucosyl-(1<->1)-ceramide => Lactosylceramide. alpha-D-Galactosyl-(1->4)-beta-D-galactosyl-(1->4)-beta-D-glucosyl-(1<->1)-ceramide + H2O <=> D-Galactose + Lactosylceramide (R03618, EC 3.2.1.22). Catalysed by alpha-galactosidase: F7984_12365; alpha-galactosidase: F7984_12625, F7984_16645.
N-Acetyl-D-galactosaminyl-(N-acetylneuraminyl)-D-galactosyl-D-glucosylceramide => GM3. N-Acetyl-D-galactosaminyl-(N-acetylneuraminyl)-D-galactosyl-D-glucosylceramide + H2O <=> GM3 + N-Acetyl-D-galactosamine (R04586, EC 3.2.1.52). Catalysed by hexosaminidase: F7984_09600, F7984_10445.
GA2 => Lactosylceramide. GA2 + H2O <=> Lactosylceramide + N-Acetyl-D-galactosamine (R03492, EC 3.2.1.52). Catalysed by hexosaminidase: F7984_09600, F7984_10445.
